AGORA2 Collinsella intestinalis DSM 13280: Starch and sucrose metabolism
Organism: Collinsella intestinalis DSM 13280
11 reactions and 7 genes.

reaction | equation | compartment | EC | gene rule | PMID
AMALT1: Amylomaltase (maltotriose) | Maltose + maltotriose → D-glucose + Maltotetraose | cytosol | 2.4.1.25 | 521003.7.peg.1221 | -
MADGBG: beta-glucosidase (methyl-alpha-D-glucoside) | Water + alpha-Methyl-D-glucoside ⇌ D-glucose + methanol | cytosol | 3.2.1.21 | 521003.7.peg.567 or 521003.7.peg.823 | -
MBDGBG: beta-glucosidase | Water + beta-Methylglucoside ⇌ D-glucose + methanol | cytosol | 3.2.1.21 | 521003.7.peg.567 or 521003.7.peg.823 | -
AMALT2: Amylomaltase (maltotetraose) | Maltose + Maltotetraose → D-glucose + maltopentaose | cytosol | 2.4.1.25 | 521003.7.peg.1221 | -
AMALT3: Amylomaltase (maltopentaose) | Maltose + maltopentaose → D-glucose + Maltohexaose | cytosol | 2.4.1.25 | 521003.7.peg.1221 | -
AMALT4: Amylomaltase (maltohexaose) | Maltose + Maltohexaose → D-glucose + maltoheptaose | cytosol | 2.4.1.25 | 521003.7.peg.1221 | -
BGLA: 1,4-beta-D-Glucan glucohydrolase | cellobiose + Water → 2 D-glucose | cytosol | 3.2.1.21 | 521003.7.peg.567 or 521003.7.peg.823 | -
MALT: Alpha-Glucosidase | Water + Maltose → 2 D-glucose | cytosol | 3.2.1.20 | 521003.7.peg.857 | -
MALT6PH: maltose-6-phosphate hydrolase | Water + Maltose 6-phosphate → D-Glucose 6-phosphate + D-glucose | cytosol | 3.2.1.122 | 521003.7.peg.492 | -
GLCP3: Glycogen phosphorylase | Glycogen + proton + hydrogenphosphate ⇌ D-Glucose 1-phosphate + glycogen(n-1) | cytosol | 2.4.1.1 | 521003.7.peg.1217 | -
GLCS3: Glycogen synthase ADPGlc | ADP alpha-D-glucoside(2-) + glycogen(n-1) ⇌ ADP + Glycogen | cytosol | 2.4.1.21 | 521003.7.peg.1220 | -

Genes: 521003.7.peg.1221, 521003.7.peg.567, 521003.7.peg.823, 521003.7.peg.1217, 521003.7.peg.1220, 521003.7.peg.857, 521003.7.peg.492